Organism: Trichocoleus desertorum NBK24, genome GCF_030409055.1 (Cyanobacteriota); 41 of 67 orthologous groups of one pathway present.

- DusA, tRNA-dihydrouridine synthase (COG0042; EC 1.3.1.91): PH595_RS07335 (WP_290227390.1, 349 aa), PH595_RS11670 (WP_290228288.1, 356 aa)
- MiaA, tRNA A37 N6-isopentenylltransferase MiaA (COG0324; EC 2.5.1.75): PH595_RS03890 (WP_290226614.1, 316 aa)
- MiaB, tRNA A37 methylthiotransferase MiaB (COG0621; EC 2.8.4.3): PH595_RS05000 (WP_290226857.1, 458 aa), PH595_RS11245 (WP_290228203.1, 438 aa)
- MiaE, tRNA isopentenyl-2-thiomethyl-A37 hydroxylase MiaE (COG4445): PH595_RS09755 (WP_315871041.1, 198 aa)
- TsaB, tRNA A37 threonylcarbamoyladenosine modification protein TsaB (COG1214): PH595_RS06550 (WP_290227220.1, 221 aa)
- TsaC, tRNA A37 threonylcarbamoyladenosine synthetase subunit TsaC/SUA5/YrdC (COG0009; EC 2.7.7.87): PH595_RS03975 (WP_290226632.1, 222 aa), PH595_RS17745 (WP_290222719.1, 209 aa)
- TsaD, tRNA A37 threonylcarbamoyltransferase TsaD (COG0533; EC 2.3.1.234): PH595_RS17785 (WP_290222733.1, 348 aa)
- TsaE, tRNA A37 threonylcarbamoyladenosine biosynthesis protein TsaE (COG0802): PH595_RS18055 (WP_290222829.1, 175 aa)
- TrmB, tRNA G46 N7-methylase TrmB (COG0220; EC 2.1.1.33): PH595_RS22910 (WP_290224507.1, 210 aa)
- TrmD, tRNA G37 N-methylase TrmD (COG0336; EC 2.1.1.228): PH595_RS04920 (WP_315870963.1, 253 aa)
- MnmA, tRNA U34 2-thiouridine synthase MnmA/TrmU, contains the PP-loop ATPase domain (COG0482; EC 2.8.1.13): PH595_RS18250 (WP_290222913.1, 367 aa)
- MnmC, tRNA U34 5-methylaminomethyl-2-thiouridine-forming methyltransferase MnmC (COG4121; EC 2.1.1.61): PH595_RS09975 (WP_290227958.1, 296 aa)
- MnmE, tRNA U34 5-carboxymethylaminomethyl modifying GTPase MnmE/TrmE (COG0486): PH595_RS08285 (WP_290227592.1, 463 aa)
- MnmG, tRNA U34 5-carboxymethylaminomethyl modifying enzyme MnmG/GidA (COG0445): PH595_RS16645 (WP_290222316.1, 641 aa)
- PcnB, tRNA nucleotidyltransferase/poly(A) polymerase (COG0617; EC 2.7.7.72): PH595_RS06535 (WP_290227217.1, 457 aa), PH595_RS10720 (WP_290228108.1, 913 aa)
- QueA, S-adenosylmethionine:tRNA-ribosyltransferase-isomerase (queuine synthetase) (COG0809; EC 2.4.99.17): PH595_RS01790 (WP_290225960.1, 388 aa)
- QueC, 7-cyano-7-deazaguanine synthase (queuosine biosynthesis) (COG0603; EC 6.3.4.20): PH595_RS15285 (WP_290221862.1, 227 aa)
- QueD, 6-pyruvoyl-tetrahydropterin synthase (COG0720; EC 4.1.2.50): PH595_RS10665 (WP_290228098.1, 288 aa)
- QueE, 7-carboxy-7-deazaguanine synthase NrdG/QueE (COG0602; EC:4.3.99.3): PH595_RS11775 (WP_290228306.1, 261 aa)
- QueFC, NADPH-dependent 7-cyano-7-deazaguanine reductase QueF, C-terminal domain (COG0780; EC 1.7.1.13): PH595_RS05260 (WP_290228437.1, 137 aa)
- QueG, Epoxyqueuosine reductase QueG (queuosine biosynthesis) (COG1600; EC 1.17.99.6): PH595_RS23210 (WP_290224619.1, 316 aa)
- Gcd14, tRNA A58 N-methylase Trm61 (COG2519; EC 2.1.1.220): PH595_RS22800 (WP_290224470.1, 233 aa)
- SelU, tRNA 2-selenouridine synthase SelU, contains rhodanese domain (COG2603; EC 2.5.1.-): PH595_RS14590 (WP_290221641.1, 352 aa)
- SpoU, tRNA G18 (ribose-2'-O)-methylase SpoU (COG0566; EC 2.1.1.34): PH595_RS04295 (WP_290226702.1, 180 aa), PH595_RS14445 (WP_290221615.1, 267 aa), PH595_RS25145 (WP_315870936.1, 480 aa)
- TadA, tRNA(Arg) A34 adenosine deaminase TadA (COG0590; EC 3.5.4.33): PH595_RS03825 (WP_290226598.1, 173 aa), PH595_RS12165 (WP_290228368.1, 176 aa)
- RluF, tRNA(Tyr)-35 pseudouridylate synthase RluF (COG1187): PH595_RS04050 (WP_290226650.1, 201 aa), PH595_RS19480 (WP_290223309.1, 251 aa)
- Tgt, Queuine/archaeosine tRNA-ribosyltransferase (COG0343; EC 2.4.2.29): PH595_RS05880 (WP_290227067.1, 376 aa)
- TilS, tRNA(Ile)-lysidine synthase TilS/MesJ or tRNA-C32 2-thiocytidine synthase TtcA (COG0037; EC 6.3.4.19;EC 2.8.1.-): PH595_RS10525 (WP_290228071.1, 327 aa)
- Trm4, tRNA-C34 or C48 C5-methylase Trm4/Trm9 (COG0144; EC:2.1.1.229;EC 2.1.1.-): PH595_RS08690 (WP_290227670.1, 445 aa), PH595_RS14595 (WP_290221642.1, 316 aa)
- TrmA, tRNA/tmRNA/rRNA uracil-C5-methylase, TrmA/RlmC/RlmD family (COG2265; EC 2.1.1.35;EC 2.1.1.189;EC 2.1.1.190): PH595_RS13255 (WP_290221315.1, 469 aa)
- TrmFO, Folate-dependent tRNA-U54 methylase TrmFO/GidA (COG1206; EC 2.1.1.74): PH595_RS18920 (WP_315870928.1, 467 aa)
- TrmJ, tRNA-C32,U32 (ribose-2'-O)-methylase TrmJ or a related methyltransferase (COG0565; EC 2.1.1.200): PH595_RS16975 (WP_290222437.1, 298 aa)
- CmoB, tRNA-U34 carboxymethyltransferase CmoB (COG0500; EC 2.5.1.-): PH595_RS11100 (WP_290228175.1, 217 aa)
- CmoM, tRNA-U34 5-carboxymethoxyuridine methylase CmoM (COG2227; EC:2.1.1.-): PH595_RS00245 (WP_290225374.1, 89 aa), PH595_RS03085 (WP_290226435.1, 252 aa), PH595_RS03215 (WP_290226465.1, 439 aa), PH595_RS04810 (WP_290226816.1, 228 aa), PH595_RS05305 (WP_290226929.1, 406 aa), PH595_RS13365 (WP_290221367.1, 228 aa), PH595_RS15585 (WP_290221962.1, 285 aa), PH595_RS15755 (WP_290222015.1, 261 aa), PH595_RS20435 (WP_290223655.1, 175 aa), PH595_RS22840 (WP_290224483.1, 232 aa), PH595_RS24670 (WP_290225154.1, 251 aa)
- TapT, tRNA-U47 aminocarboxypropyltransferase TapT (COG1187; EC:2.5.1.25): PH595_RS04050 (WP_290226650.1, 201 aa), PH595_RS19480 (WP_290223309.1, 251 aa)
- TrmL, tRNA(Leu) C34 or U34 (ribose-2'-O)-methylase TrmL, contains SPOUT domain (COG0219; EC 2.1.1.207): PH595_RS17415 (WP_290222596.1, 154 aa)
- TrmR, tRNA 5-hydroxyU34 O-methylase TrmR/YrrM (COG4122; EC 2.1.1.-): PH595_RS01740 (WP_290225936.1, 220 aa), PH595_RS08100 (WP_290228457.1, 490 aa), PH595_RS10255 (WP_290228020.1, 338 aa), PH595_RS22790 (WP_290224468.1, 326 aa)
- Trm1, tRNA-G26 N,N-dimethylase Trm1 (COG1867; EC 2.1.1.216): PH595_RS18355 (WP_290222937.1, 379 aa)
- Trm14, tRNA-G6 N2-methylase Trm14 (COG0116; EC 2.1.1.256): PH595_RS00350 (WP_290225403.1, 374 aa)
- TruA, tRNA-U38,U39,U40 pseudouridine synthase TruA (COG0101; EC 5.4.99.12): PH595_RS06040 (WP_290227098.1, 298 aa)
- TruB, tRNA-U55 pseudouridine synthase TruB (COG0130; EC 5.4.99.25): PH595_RS15760 (WP_290222016.1, 307 aa)
Not found in this genome: TcdA (COG1179), Bud32 (COG3642), Pcc1 (COG2892), Trm11 (COG1041), CCA1 (COG1746), Cgi121 (COG1617), Pus10 (COG1258), SEN2 (COG1676), Tan1 (COG1818), Thg1 (COG4021), TiaS (COG1571), TmcA (COG1444), TmcAL (COG1323), Trl1 (COG5324), Trm5 (COG2520), Trm7 (COG0293), Dcm (COG0270), TrmK (COG2384), TrmN6 (COG4123), TrmO (COG1720), TrmY (COG1901), Trm10 (COG2419), TruD (COG0585), Tyw1 (COG0731), Tyw3 (COG1590),  (COG2117)

Pathway or system: tRNA modification.
